One subsystem of EMBL GEMs Bacillus vietnamensis NBRC 101237, a genome-scale metabolic model of Bacillus vietnamensis NBRC 101237: 3 reactions and 2 genes.
The model file names no subsystems; reactions are grouped by the subsystem or pathway that their identifiers have in BiGG, VMH, KEGG or MetaCyc, so a group may be only a fragment of its pathway.

reaction | equation | compartment | EC | gene rule | PMID
HPA permease | H+ [periplasm] + 3 Hydroxyphenylacetic acid [periplasm] => H+ [cytosol] + 3 Hydroxyphenylacetic acid [cytosol] | several | - | BN987_RS09585 [WP_034760101_1] | -
HPA monooxygenase | H+ + NADH + O2 + 3 Hydroxyphenylacetic acid => H2O + NAD+ + 3-4-Dihydroxyphenylacetate | cytosol | 1.14.14.9 | - | -
Phenylacetic acid transport via outer membrane porin | Phenylacetic acid [extracellular space] <=> Phenylacetic acid [periplasm] | several | - | WP_061809797.1 | -

Subsystem: Aromatic Acid Breakdown